Organism: Candidatus Odinarchaeum yellowstonii, genome GCA_001940665.2 (Asgardarchaeota); 6 of 18 orthologous groups of one pathway present.

- GldA, Glycerol dehydrogenase (COG0371; EC 1.1.1.6): OdinLCB4_002405 (WEU40789.1, 344 aa), OdinLCB4_004065 (WEU39669.1, 374 aa)
- PksG, 3-hydroxy-3-methylglutaryl CoA synthase (COG3425; EC 2.3.3.10): OdinLCB4_003805 (WEU41059.1, 355 aa)
- HMG1, Hydroxymethylglutaryl-CoA reductase (COG1257; EC 1.1.1.34): OdinLCB4_000460 (WEU40440.1, 423 aa)
- ERG12, Mevalonate kinase (COG1577; EC 2.7.1.36): OdinLCB4_004265 (WEU39705.1, 320 aa)
- LldD, Isopentenyl-diphosphate delta-isomerase (COG1304; EC 5.3.3.2): OdinLCB4_004275 (WEU39707.1, 360 aa)
- IspA, Geranylgeranyl pyrophosphate synthase (COG0142; EC 2.5.1.10): OdinLCB4_001875 (WEU40700.1, 357 aa), OdinLCB4_004550 (WEU39757.1, 279 aa)
Not found in this genome: GlpA (COG0578), GpsA (COG0240), DAK1 (COG2376), ERG8 (COG3890), MVD1 (COG3407), Idi (COG1443), Dxr (COG0743), IspD (COG1211), IspE (COG1947), IspF (COG0245), IspG (COG0821), IspH (COG0761)

Pathway or system: Isoprenoid biosynthesis.
